L-proline degradation into L-glutamate in Legionella maceachernii

Class: Amino-acid degradation. Proteins placed by automatic annotation (unreviewed entries).

Sub-pathway: L-glutamate from L-proline
Step 2 of 2: L-glutamate gamma-semialdehyde dehydrogenase (EC 1.2.1.88); proline dehydrogenase (EC 1.5.5.2). Genes: Lmac_0768 (A0A0W0WBZ2)
  L-glutamate 5-semialdehyde + NAD(+) + H2O = L-glutamate + NADH + 2 H(+) [RHEA:30235]
  L-proline + a quinone = (S)-1-pyrroline-5-carboxylate + a quinol + H(+) [RHEA:23784]
